Organism: Paracoccus solventivorans. Proteins placed by automatic annotation (unreviewed entries).

Sub-pathway: FMN from riboflavin (ATP route)
Step 1 of 1: riboflavin kinase (EC 2.7.1.26); FAD synthase (EC 2.7.7.2). Genes: SAMN05444389_105134 (A0A1M7H4A4)
  riboflavin + ATP = FMN + ADP + H(+) [RHEA:14357]
  FMN + ATP + H(+) = FAD + diphosphate [RHEA:17237]

Pathway: FMN biosynthesis (cofactor biosynthesis) in Paracoccus solventivorans.
